UDP-alpha-D-xylose biosynthesis in Salinisphaera japonica YTM-1

Class: Nucleotide-sugar biosynthesis. Proteins placed by automatic annotation (unreviewed entries).

Other members. Genes: SAJA_12685 (A0A423PJE7)
